Organism: Arabidopsis thaliana
Source: MapMan bin assignment (Mercator4 X4, Ensembl Plants 39)

Genes assigned to this bin (9):
- AGO10 (Stabilizer of iron transporter SufD / Polynucleotidyl transferase)
- AGO3 (ARGONAUTE 3)
- AT5G21030 (PAZ domain-containing protein / piwi domain-containing protein)
- AGO1 (Stabilizer of iron transporter SufD / Polynucleotidyl transferase)
- AGO5 (Argonaute family protein)
- AGO4 (Argonaute family protein)
- AGO6 (Argonaute family protein)
- AGO9 (Argonaute family protein)
- AGO2 (Argonaute family protein)

MapMan bin: Chromatin organisation > DNA methylation > canonical RNA-directed DNA methylation pathway > AGO siRNA-integrating factor
Identifier: 12.5.1.1
Parent bin: Chromatin organisation > DNA methylation > canonical RNA-directed DNA methylation pathway
